Organism: Glaciibacter superstes SW19, genome GCF_030866825.1 (Actinomycetota); 18 of 23 orthologous groups of one pathway present.

- AroG1, 3-deoxy-D-arabino-heptulosonate 7-phosphate (DAHP) synthase (COG0722; EC 2.5.1.54): QU604_RS15360 (WP_308465490.1, 385 aa)
- AroG2, 3-deoxy-D-arabino-heptulosonate 7-phosphate (DAHP) synthase (COG3200; EC 2.5.1.54): QU604_RS09935 (WP_308468893.1, 444 aa)
- AroB, 3-dehydroquinate synthetase (COG0337; EC 4.2.3.4): QU604_RS10980 (WP_308464679.1, 359 aa)
- AroQ, 3-dehydroquinate dehydratase (COG0757; EC 4.2.1.10): QU604_RS10975 (WP_308464678.1, 145 aa)
- AroE, Shikimate 5-dehydrogenase (COG0169; EC 1.1.1.25): QU604_RS02350 (WP_308467192.1, 270 aa), QU604_RS10995 (WP_308464682.1, 299 aa), QU604_RS17200 (WP_308465834.1, 262 aa)
- AroK, Shikimate kinase (COG0703; EC 2.7.1.71): QU604_RS06265 (WP_308467949.1, 399 aa), QU604_RS10985 (WP_308464680.1, 162 aa)
- AroA, 5-enolpyruvylshikimate-3-phosphate synthase (COG0128; EC 2.5.1.19): QU604_RS07520 (WP_308468187.1, 488 aa), QU604_RS12650 (WP_308464986.1, 1052 aa)
- AroC, Chorismate synthase (COG0082; EC 4.2.3.5): QU604_RS10990 (WP_308464681.1, 411 aa)
- PheA, Chorismate mutase (COG1605; EC 5.4.99.5): QU604_RS20155 (WP_308466382.1, 116 aa)
- PheA2, Prephenate dehydratase (COG0077; EC 4.2.1.51): QU604_RS01935 (WP_308467116.1, 332 aa)
- TyrA, Prephenate dehydrogenase (COG0287; EC 1.3.1.12): QU604_RS08885 (WP_308468444.1, 362 aa)
- TrpE, Anthranilate/para-aminobenzoate synthases component I (COG0147): QU604_RS02365 (WP_308467195.1, 423 aa), QU604_RS10860 (WP_308468817.1, 509 aa), QU604_RS11805 (WP_308464830.1, 492 aa)
- PabA, Anthranilate/para-aminobenzoate synthase component II (glutamine amidotransferase) (COG0512): QU604_RS00090 (WP_308466768.1, 237 aa)
- TrpD, Anthranilate phosphoribosyltransferase glycosyltransferase domain (COG0547; EC 2.4.2.18): QU604_RS10145 (WP_308468684.1, 349 aa)
- TrpF, Phosphoribosylanthranilate isomerase (COG0135; EC 5.3.1.24): QU604_RS21810 (WP_308466701.1, 226 aa)
- TrpC, Indole-3-glycerol phosphate synthase (COG0134; EC 4.1.1.48): QU604_RS10845 (WP_308468814.1, 256 aa)
- TrpA, Tryptophan synthase alpha chain (COG0159; EC 4.2.1.20): QU604_RS10835 (WP_308468903.1, 270 aa)
- TrpB, Tryptophan synthase beta chain (COG0133; EC 4.2.1.20): QU604_RS10840 (WP_308468813.1, 429 aa)
Not found in this genome: AroGA (COG2876), AroD (COG0710), AroK2 (COG1685), AroH (COG4401), TrpB2 (COG1350)

Pathway or system: Aromatic amino acid biosynthesis.
